D-myo-inositol (1,4,5)-trisphosphate degradation in Chlorella ohadii
Subsystem of Chlorella Ohadii GEM (fayazsoleymani/c_ohadii_GEM), a genome-scale metabolic model of Chlorella ohadii. It holds 3 reactions and 4 genes.

- but-3-en-2-one + NADPH + H+ => butan-2-one + NADP+ in the cytoplasm. but-1-en-3-one reductase, encoded by KAI7838618.1.
- ACYL-COA + Sphingoids => H+ + CoA + Ceramides in the endoplasmicReticulum. acyl-CoA:sphingosine N-acyltransferase (EC 2.3.1.24), encoded by KAI7844373.1.
- 1-Alkyl-sn-glycero-3-phosphocholines + acetyl-CoA => Alkyl-acetyl-glycero-phosphocholines + CoA in the endoplasmicReticulum. 1-alkyl-2-lyso-sn-glycero-3-phosphocholine acetyltransferase (EC 2.3.1.67), encoded by KAI7837279.1 or KAI7842578.1.

Genes: KAI7838618.1, KAI7844373.1, KAI7837279.1, KAI7842578.1